Organism: Mesorhizobium australicum WSM2073. Proteins placed by automatic annotation (unreviewed entries).

Sub-pathway: L-glutamate 5-semialdehyde from L-glutamate
Step 1 of 2: glutamate 5-kinase (EC 2.7.2.11). Genes: proB (Mesau_01250, L0KEE7)
  L-glutamate + ATP = L-glutamyl 5-phosphate + ADP [RHEA:14877]
Step 2 of 2: glutamate-5-semialdehyde dehydrogenase (EC 1.2.1.41). Genes: proA (Mesau_01251, L0KI39)
  L-glutamate 5-semialdehyde + phosphate + NADP(+) = L-glutamyl 5-phosphate + NADPH + H(+) [RHEA:19541]

Sub-pathway: L-proline from L-glutamate 5-semialdehyde
Step 1 of 1: pyrroline-5-carboxylate reductase (EC 1.5.1.2). Genes: proC (Mesau_02420, L0KHQ8)
  L-proline + NAD(+) = (S)-1-pyrroline-5-carboxylate + NADH + 2 H(+) [RHEA:14105]
  L-proline + NADP(+) = (S)-1-pyrroline-5-carboxylate + NADPH + 2 H(+) [RHEA:14109]

Pathway: L-proline biosynthesis (amino-acid biosynthesis) in Mesorhizobium australicum WSM2073.
